PpGpp biosynthesis in Kosakonia oryziphila

Class: Purine metabolism. Proteins placed by automatic annotation (unreviewed entries).

Sub-pathway: ppGpp from GDP
Step 1 of 1: guanosine-3',5'-bis(diphosphate) 3'-diphosphatase (EC 3.1.7.2). Genes: GA0061070_10756 (A0A1C4GK04)
  guanosine 3',5'-bis(diphosphate) + H2O = GDP + diphosphate + H(+) [RHEA:14253]

Sub-pathway: ppGpp from GTP
Step 2 of 2: guanosine-5'-triphosphate,3'-diphosphate diphosphatase (EC 3.6.1.40). Genes: gppA (GA0061070_101920, A0A1C4DX72)
  guanosine 3'-diphosphate 5'-triphosphate + H2O = guanosine 3',5'-bis(diphosphate) + phosphate + H(+) [RHEA:13073]
